Cholesterol metabolism in Epinephelus coioides

Class: Steroid metabolism. Proteins placed by automatic annotation (unreviewed entries).

Member. Genes: D5LHW4
  cholesterol(in) = cholesterol(out) [RHEA:39747]
